A KEGG organism pathway
Organism: Triticum urartu (red wild einkorn wheat) (Eukaryotes > Plants > Monocots > Grass family)
The steps and any description are KEGG's general ones. This genome's genes are matched to them by orthology.

[Reaction sequence 1]
1) Phytyl diphosphate + Homogentisate => 2-Methyl-6-phytylquinol. Phytyl diphosphate + Homogentisate <=> 2-Methyl-6-phytylquinol + Diphosphate + CO2 (R07500, EC 2.5.1.115). Catalysed by homogentisate phytyltransferase / homogentisate geranylgeranyltransferase: 125519393, 125520233.
2) 2-Methyl-6-phytylquinol => 2,3-Dimethyl-5-phytylquinol. 2-Methyl-6-phytylquinol + S-Adenosyl-L-methionine <=> 2,3-Dimethyl-5-phytylquinol + S-Adenosyl-L-homocysteine (R07501, EC 2.1.1.295). Catalysed by MPBQ/MSBQ methyltransferase: 125507739, 125513849, 125529162.
3) 2,3-Dimethyl-5-phytylquinol <=> gamma-Tocopherol (R07502, EC 5.5.1.24). Catalysed by tocopherol cyclase: VTE1 (125514085).
4) gamma-Tocopherol => alpha-Tocopherol. S-Adenosyl-L-methionine + gamma-Tocopherol <=> S-Adenosyl-L-homocysteine + alpha-Tocopherol (R07236, EC 2.1.1.95). Catalysed by tocopherol O-methyltransferase: 125514295.
5) From the product of step 1: 2-Methyl-6-phytylquinol <=> delta-Tocopherol (R07503, EC 5.5.1.24). Catalysed by tocopherol cyclase: VTE1.
6) delta-Tocopherol => beta-Tocopherol. delta-Tocopherol + S-Adenosyl-L-methionine <=> beta-Tocopherol + S-Adenosyl-L-homocysteine (R07504, EC 2.1.1.95). Catalysed by tocopherol O-methyltransferase: 125514295.
7) From the substrate of step 1: Geranylgeranyl diphosphate + Homogentisate => 6-Geranylgeranyl-2-methylbenzene-1,4-diol. Geranylgeranyl diphosphate + Homogentisate <=> Diphosphate + 6-Geranylgeranyl-2-methylbenzene-1,4-diol + CO2 (R10708, EC 2.5.1.116). Catalysed by homogentisate phytyltransferase / homogentisate geranylgeranyltransferase: 125519393, 125520233.
8) 6-Geranylgeranyl-2-methylbenzene-1,4-diol => 6-Geranylgeranyl-2,3-dimethylbenzene-1,4-diol. S-Adenosyl-L-methionine + 6-Geranylgeranyl-2-methylbenzene-1,4-diol <=> S-Adenosyl-L-homocysteine + 6-Geranylgeranyl-2,3-dimethylbenzene-1,4-diol (R10710, EC 2.1.1.295). Catalysed by MPBQ/MSBQ methyltransferase: 125507739, 125513849, 125529162.
9) 6-Geranylgeranyl-2,3-dimethylbenzene-1,4-diol => gamma-Tocotrienol. gamma-Tocotrienol <=> 6-Geranylgeranyl-2,3-dimethylbenzene-1,4-diol (R10624, EC 5.5.1.24). Catalysed by tocopherol cyclase: VTE1.
10) gamma-Tocotrienol => alpha-Tocotrienol. S-Adenosyl-L-methionine + gamma-Tocotrienol <=> S-Adenosyl-L-homocysteine + alpha-Tocotrienol (R10491, EC 2.1.1.95). Catalysed by tocopherol O-methyltransferase: 125514295.
11) From the product of step 7: 6-Geranylgeranyl-2-methylbenzene-1,4-diol => delta-Tocotrienol. delta-Tocotrienol <=> 6-Geranylgeranyl-2-methylbenzene-1,4-diol (R10623, EC 5.5.1.24). Catalysed by tocopherol cyclase: VTE1.
12) delta-Tocotrienol => beta-Tocotrienol. S-Adenosyl-L-methionine + delta-Tocotrienol <=> S-Adenosyl-L-homocysteine + beta-Tocotrienol (R10492, EC 2.1.1.95). Catalysed by tocopherol O-methyltransferase: 125514295.

[Reaction sequence 2 (genes listed for only part of it)]
1) Chorismate <=> Isochorismate (R01717, EC 5.4.4.2). Catalysed by menaquinone-specific isochorismate synthase: ICS2 (125509127); isochorismate synthase / 2-succinyl-5-enolpyruvyl-6-hydroxy-3-cyclohexene-1-carboxylate synthase / 2-succinyl-6-hydroxy-2,4-cyclohexadiene-1-carboxylate synthase / o-succinylbenzoate synthase: PHYLLO (125512485).
2) Isochorismate => 2-Succinyl-5-enolpyruvyl-6-hydroxy-3-cyclohexene-1-carboxylate. Isochorismate + 2-Oxoglutarate <=> 2-Succinyl-5-enolpyruvyl-6-hydroxy-3-cyclohexene-1-carboxylate + CO2 (R08165, EC 2.2.1.9). Catalysed by isochorismate synthase / 2-succinyl-5-enolpyruvyl-6-hydroxy-3-cyclohexene-1-carboxylate synthase / 2-succinyl-6-hydroxy-2,4-cyclohexadiene-1-carboxylate synthase / o-succinylbenzoate synthase: PHYLLO.
3) 2-Succinyl-5-enolpyruvyl-6-hydroxy-3-cyclohexene-1-carboxylate => (1R,6R)-6-Hydroxy-2-succinylcyclohexa-2,4-diene-1-carboxylate. 2-Succinyl-5-enolpyruvyl-6-hydroxy-3-cyclohexene-1-carboxylate <=> (1R,6R)-6-Hydroxy-2-succinylcyclohexa-2,4-diene-1-carboxylate + Pyruvate (R08166, EC 4.2.99.20). Catalysed by isochorismate synthase / 2-succinyl-5-enolpyruvyl-6-hydroxy-3-cyclohexene-1-carboxylate synthase / 2-succinyl-6-hydroxy-2,4-cyclohexadiene-1-carboxylate synthase / o-succinylbenzoate synthase: PHYLLO.
4) (1R,6R)-6-Hydroxy-2-succinylcyclohexa-2,4-diene-1-carboxylate => 2-Succinylbenzoate. 2-Succinylbenzoate + H2O <=> (1R,6R)-6-Hydroxy-2-succinylcyclohexa-2,4-diene-1-carboxylate (R04031, EC 4.2.1.113). Catalysed by isochorismate synthase / 2-succinyl-5-enolpyruvyl-6-hydroxy-3-cyclohexene-1-carboxylate synthase / 2-succinyl-6-hydroxy-2,4-cyclohexadiene-1-carboxylate synthase / o-succinylbenzoate synthase: PHYLLO.
5) 2-Succinylbenzoate => 2-Succinylbenzoyl-CoA. ATP + 2-Succinylbenzoate + CoA <=> AMP + Diphosphate + 2-Succinylbenzoyl-CoA (R04030, EC 6.2.1.26). Catalysed by o-succinylbenzoate---CoA ligase: AAE14 (125522122).
6) 2-Succinylbenzoyl-CoA <=> 1,4-Dihydroxy-2-naphthoyl-CoA. 2-Succinylbenzoyl-CoA <=> 1,4-Dihydroxy-2-naphthoyl-CoA + H2O (R07263, EC 4.1.3.36). Catalysed by naphthoate synthase: ECHID (125544302).
7) 1,4-Dihydroxy-2-naphthoyl-CoA => 1,4-Dihydroxy-2-naphthoate. 1,4-Dihydroxy-2-naphthoyl-CoA + H2O <=> 1,4-Dihydroxy-2-naphthoate + CoA (R07262, EC 3.1.2.28). Catalysed by 1,4-dihydroxy-2-naphthoyl-CoA hydrolase: 125539755, 125542647, 125542651, 125547715, 125550297, 125550309.
8) 1,4-Dihydroxy-2-naphthoate => 2-Carboxy-1,4-naphthoquinone. Reaction R12254. No gene is listed for this step.
9) 2-Carboxy-1,4-naphthoquinone + Phytyl diphosphate => 2-Phytyl-1,4-naphthoquinone. Phytyl diphosphate + 2-Carboxy-1,4-naphthoquinone <=> 2-Phytyl-1,4-naphthoquinone + Diphosphate + CO2 (R12255, EC 2.5.1.130). Catalysed by 2-carboxy-1,4-naphthoquinone phytyltransferase: ABC4 (125552891), 125552893.
10) 2-Phytyl-1,4-naphthoquinone => Demethylphylloquinol. 2-Phytyl-1,4-naphthoquinone + NADPH + H+ <=> Demethylphylloquinol + NADP+ (R11061, EC 1.6.5.12). Catalysed by demethylphylloquinone reductase: NDC1 (125525340).
11) Demethylphylloquinol => Phylloquinol. Demethylphylloquinol + S-Adenosyl-L-methionine <=> Phylloquinol + S-Adenosyl-L-homocysteine (R04994, EC 2.1.1.329). Catalysed by demethylphylloquinol methyltransferase: 125529072, 125537429, 125538988.

[Reaction sequence 3]
1) Homogentisate + all-trans-Nonaprenyl diphosphate => 2-Methyl-6-solanyl-1,4-benzoquinol. Homogentisate + all-trans-Nonaprenyl diphosphate <=> 2-Methyl-6-solanyl-1,4-benzoquinol + Diphosphate + CO2 (R08782, EC 2.5.1.117). Catalysed by homogentisate solanesyltransferase: 125526948.
2) 2-Methyl-6-solanyl-1,4-benzoquinol => Plastoquinol-9. S-Adenosyl-L-methionine + 2-Methyl-6-solanyl-1,4-benzoquinol <=> S-Adenosyl-L-homocysteine + Plastoquinol-9 (R10709, EC 2.1.1.295). Catalysed by MPBQ/MSBQ methyltransferase: 125507739, 125513849, 125529162.

[Reaction sequence 4 (genes listed for only part of it)]
1) 4-Hydroxybenzoate + all-trans-Polyprenyl diphosphate => 4-Hydroxy-3-polyprenylbenzoate. all-trans-Polyprenyl diphosphate + 4-Hydroxybenzoate <=> 4-Hydroxy-3-polyprenylbenzoate + Diphosphate (R05000, EC 2.5.1.39). Catalysed by 4-hydroxybenzoate polyprenyltransferase: 125519616.
2) 4-Hydroxy-3-polyprenylbenzoate => 3,4-Dihydroxy-5-polyprenylbenzoate. 4-Hydroxy-3-polyprenylbenzoate + 2 Reduced [2Fe-2S] ferredoxin + Oxygen + 2 H+ <=> 3,4-Dihydroxy-5-polyprenylbenzoate + 2 Oxidized [2Fe-2S] ferredoxin + H2O (R08770, EC 1.14.15.45). Catalysed by 4-hydroxy-3-polyprenylbenzoate 5-hydroxylase / 2-methoxy-6-polyprenylphenol 4-hydroxylase: 125553070.
3) 3,4-Dihydroxy-5-polyprenylbenzoate => 3-Methoxy-4-hydroxy-5-polyprenylbenzoate. 3,4-Dihydroxy-5-polyprenylbenzoate + S-Adenosyl-L-methionine <=> 3-Methoxy-4-hydroxy-5-polyprenylbenzoate + S-Adenosyl-L-homocysteine (R08771, EC 2.1.1.114). Catalysed by polyprenyldihydroxybenzoate methyltransferase / 3-demethylubiquinol 3-O-methyltransferase: COQ3 (125522525).
4) 3-Methoxy-4-hydroxy-5-polyprenylbenzoate => 2-Polyprenyl-6-methoxyphenol. 3-Methoxy-4-hydroxy-5-polyprenylbenzoate <=> 2-Polyprenyl-6-methoxyphenol + CO2 (R08772, EC 4.1.1.130). Catalysed by 4-hydroxy-3-methoxy-5-polyprenylbenzoate decarboxylase: 125540274.
5) 2-Polyprenyl-6-methoxyphenol => 2-Methoxy-6-all-trans-polyprenyl-1,4-benzoquinol. 2-Polyprenyl-6-methoxyphenol + 2 Reduced [2Fe-2S] ferredoxin + Oxygen + 2 H+ <=> 2-Methoxy-6-all-trans-polyprenyl-1,4-benzoquinol + 2 Oxidized [2Fe-2S] ferredoxin + H2O (R13426, EC 1.14.15.46). Catalysed by 4-hydroxy-3-polyprenylbenzoate 5-hydroxylase / 2-methoxy-6-polyprenylphenol 4-hydroxylase: 125553070.
6) 2-Methoxy-6-all-trans-polyprenyl-1,4-benzoquinol => 5-Methoxy-2-methyl-3-(all-trans-polyprenyl)benzene-1,4-diol. S-Adenosyl-L-methionine + 2-Methoxy-6-all-trans-polyprenyl-1,4-benzoquinol <=> S-Adenosyl-L-homocysteine + 5-Methoxy-2-methyl-3-(all-trans-polyprenyl)benzene-1,4-diol (R09737, EC 2.1.1.201). Catalysed by 2-methoxy-6-polyprenyl-1,4-benzoquinol methylase: 125539948, 125539955.
7) 5-Methoxy-2-methyl-3-(all-trans-polyprenyl)benzene-1,4-diol <=> 2-Polyprenyl-3-methyl-6-methoxy-1,4-benzoquinone. Reaction R13456. No gene is listed for this step.
8) 2-Polyprenyl-3-methyl-6-methoxy-1,4-benzoquinone => 2-Polyprenyl-3-methyl-5-hydroxy-6-methoxy-1,4-benzoquinone. Reaction R13408. No gene is listed for this step.
9) 2-Polyprenyl-3-methyl-5-hydroxy-6-methoxy-1,4-benzoquinone <=> Ubiquinone. 2-Polyprenyl-3-methyl-5-hydroxy-6-methoxy-1,4-benzoquinone + S-Adenosyl-L-methionine <=> Ubiquinone + S-Adenosyl-L-homocysteine (R08781, EC 2.1.1.64). Catalysed by polyprenyldihydroxybenzoate methyltransferase / 3-demethylubiquinol 3-O-methyltransferase: COQ3.

[Further reactions]
  Phylloquinone => Phylloquinol. Phylloquinone + NADH + H+ <=> Phylloquinol + NAD+ (R03816, EC 1.6.5.2). Catalysed by NAD(P)H dehydrogenase (quinone): 125510605, 125521978, 125524089, 125528758, 125529348, 125535820, 125541068, 125541582, 125541583, 125552127.
  Menaquinone => Menaquinol. Menaquinone + H+ + NADH <=> Menaquinol + NAD+ (R02964, EC 1.6.5.2). Catalysed by NAD(P)H dehydrogenase (quinone): 125510605, 125521978, 125524089, 125528758, 125529348, 125535820, 125541068, 125541582, 125541583, 125552127.
  L-Tyrosine => 3-(4-Hydroxyphenyl)pyruvate. L-Tyrosine + 2-Oxoglutarate <=> 3-(4-Hydroxyphenyl)pyruvate + L-Glutamate (R00734, EC 2.6.1.5). Catalysed by tyrosine aminotransferase: 125514922, 125517634, 125523452, 125546608, 125546788, 125548742, 125551544, 125554731.
  3-(4-Hydroxyphenyl)pyruvate => Homogentisate. 3-(4-Hydroxyphenyl)pyruvate + Oxygen <=> Homogentisate + CO2 (R02521, EC 1.13.11.27). Catalysed by 4-hydroxyphenylpyruvate dioxygenase: PDS1 (125516176).
  4-Coumarate => p-Coumaroyl-CoA. ATP + 4-Coumarate + CoA <=> AMP + Diphosphate + p-Coumaroyl-CoA (R01616, EC 6.2.1.12). Catalysed by 4-coumarate--CoA ligase: 4CL3 (125514203), 125525016, 125528918, 125530354, 125533397, 125536026, ACOS5 (125541664), 125545951, 125545954, 125552649, 125553526, 125553529.
  2-Hexaprenyl-3-methyl-5-hydroxy-6-methoxy-1,4-benzoquinone => Ubiquinone. 2-Hexaprenyl-3-methyl-5-hydroxy-6-methoxy-1,4-benzoquinone + S-Adenosyl-L-methionine <=> Ubiquinone-6 + S-Adenosyl-L-homocysteine (R02175, EC 2.1.1.64). Catalysed by polyprenyldihydroxybenzoate methyltransferase / 3-demethylubiquinol 3-O-methyltransferase: COQ3.
  trans-Cinnamate => 4-Coumarate. trans-Cinnamate + [Reduced NADPH---hemoprotein reductase] + Oxygen <=> 4-Coumarate + [Oxidized NADPH---hemoprotein reductase] + H2O (R02253, EC 1.14.14.91). Catalysed by trans-cinnamate 4-monooxygenase: 125511525, 125521274, 125535269, 125543167, 125543192, 125545152.
  S-Adenosyl-L-methionine + 3-Demethylubiquinone-9 <=> S-Adenosyl-L-homocysteine + Ubiquinone-9 (R07235, EC 2.1.1.64). Catalysed by polyprenyldihydroxybenzoate methyltransferase / 3-demethylubiquinol 3-O-methyltransferase: COQ3.
  2-Polyprenyl-6-methoxyphenol + Oxygen <=> 2-Polyprenyl-6-methoxy-1,4-benzoquinone + H2O (R08773, EC 1.14.13.-). Catalysed by 4-hydroxy-3-polyprenylbenzoate 5-hydroxylase / 2-methoxy-6-polyprenylphenol 4-hydroxylase: 125553070.
  2-Polyprenyl-6-methoxy-1,4-benzoquinone + S-Adenosyl-L-methionine <=> 2-Polyprenyl-3-methyl-6-methoxy-1,4-benzoquinone + S-Adenosyl-L-homocysteine (R08774). Catalysed by 2-methoxy-6-polyprenyl-1,4-benzoquinol methylase: 125539948, 125539955.

Name of this pathway: Ubiquinone and other terpenoid-quinone biosynthesis - Triticum urartu (red wild einkorn wheat)
KEGG pathway tua00130
Class: Metabolism > Metabolism of cofactors and vitamins

[Modules complete in this genome]
  Tocopherol/tocotorienol biosynthesis, homogentisate + phytyl/geranylgeranyl-PP => tocopherol/tocotorienol (M00112)
  Phylloquinone biosynthesis, chorismate (+ phytyl-PP) => phylloquinol (M00932)
  Plastoquinone biosynthesis, homogentisate + solanesyl-PP => plastoquinol (M00933)
